Pathway: Phosphotransferase system (PTS) - Planococcus koreensis
KEGG pathway pkw02060
Organism: Planococcus koreensis (Prokaryotes > Bacteria > Bacilli > Planococcus)
Genes are placed on KEGG's reference pathway by orthology. The organism may not use every step.
Only part of this genome's gene assignments is listed here.
Class: Environmental Information Processing > Membrane transport

Interactions and regulation (reference wiring, genes placed by orthology)
* D-Glucose/D-Glucoside is linked to ptsG (relation type not given).
* ptsG is linked to D-Glucose 6-phosphate (relation type not given).

Genes
* ptsG (ACM1PH_10510): glucose PTS system EIICBA or EIICB component [K20118; EC 2.7.1.199]
